Organism: Chenopodium quinoa
Source: MapMan bin assignment (PLAZA 5.0)

Genes assigned to this bin (2):
- AUR62032307
- LOC110713256 (biotin carboxylase 2, chloroplastic-like)

MapMan bin: Enzyme classification > EC_6 ligases > EC_6.4 ligase forming carbon-carbon bond
Identifier: 50.6.4
Parent bin: Enzyme classification > EC_6 ligases
